DTTP biosynthesis in Lacticaseibacillus sharpeae JCM 1186 = DSM 20505

Class: Pyrimidine metabolism. Proteins placed by automatic annotation (unreviewed entries).

Member: thymidylate synthase (EC 2.1.1.45). Genes: thyA (FC18_GL000895, A0A0R1ZMY9)
  dUMP + (6R)-5,10-methylene-5,6,7,8-tetrahydrofolate = 7,8-dihydrofolate + dTMP [RHEA:12104]
